RNA processing > RNA modification > RNA 5'-end processing > RNA-dependent RNase P complex > component RPP38/POP3
Oryza sativa Japonica Group, MapMan bin assignment (MapMan store resource 541)

Identifier: 16.2.1.2.3
Parent bin: RNA processing > RNA modification > RNA 5'-end processing > RNA-dependent RNase P complex

Genes assigned to this bin (1):
- LOC4344032 (uncharacterized LOC4344032)
